A KEGG organism pathway
Organism: Marinibacterium anthonyi (Prokaryotes > Bacteria > Alphaproteobacteria > Marinibacterium)
Projected from a reference pathway through KEGG orthologs, so not all of it need apply to this organism.

[Reaction sequence 1]
1. D-Fructose 6-phosphate <=> D-Mannose 6-phosphate. D-Mannose 6-phosphate <=> D-Fructose 6-phosphate (R00772, EC 5.3.1.8). Catalysed by mannose-1-phosphate guanylyltransferase / mannose-6-phosphate isomerase: algA (LA6_006187).
2. D-Mannose 6-phosphate <=> D-Mannose 1-phosphate (R01818, EC 5.4.2.8). Catalysed by phosphomannomutase / phosphoglucomutase: algC (LA6_003846).
3. D-Mannose 1-phosphate => GDP-mannose. GTP + D-Mannose 1-phosphate <=> Diphosphate + GDP-mannose (R00885, EC 2.7.7.13). Catalysed by mannose-1-phosphate guanylyltransferase / mannose-6-phosphate isomerase: algA.

[Reaction sequence 2]
1. GDP-mannose => GDP-4-dehydro-6-deoxy-D-mannose. GDP-mannose <=> GDP-4-dehydro-6-deoxy-D-mannose + H2O (R00888, EC 4.2.1.47). Catalysed by GDPmannose 4,6-dehydratase: gmd (LA6_005648).
2. GDP-4-dehydro-6-deoxy-D-mannose => GDP-L-fucose. GDP-L-fucose + NADP+ <=> GDP-4-dehydro-6-deoxy-D-mannose + NADPH + H+ (R05692, EC 1.1.1.271). Catalysed by GDP-L-fucose synthase: fcl_1 (LA6_005647), fcl_2 (LA6_005676).

[Further reactions]
D-Fructose => D-Fructose 6-phosphate. ATP + D-Fructose <=> ADP + D-Fructose 6-phosphate (R00760, EC 2.7.1.4). Catalysed by fructokinase: ydjH (LA6_004701).
D-Fructose 6-phosphate => D-Fructose 1,6-bisphosphate. ATP + D-Fructose 6-phosphate <=> ADP + D-Fructose 1,6-bisphosphate (R00756, EC 2.7.1.11). Catalysed by 6-phosphofructokinase 2: pfkB (LA6_001050).
D-Fructose 1,6-bisphosphate => D-Fructose 6-phosphate. D-Fructose 1,6-bisphosphate + H2O <=> D-Fructose 6-phosphate + Orthophosphate (R00762, EC 3.1.3.11). Catalysed by fructose-1,6-bisphosphatase II / sedoheptulose-1,7-bisphosphatase: glpX (LA6_001306).
D-Fructose 1,6-bisphosphate <=> D-Glyceraldehyde 3-phosphate. D-Fructose 1,6-bisphosphate <=> Glycerone phosphate + D-Glyceraldehyde 3-phosphate (R01068, EC 4.1.2.13). Catalysed by fructose-bisphosphate aldolase, class I: fda (LA6_001998).
D-Glyceraldehyde 3-phosphate <=> Glycerone phosphate (R01015, EC 5.3.1.1). Catalysed by triosephosphate isomerase (TIM): tpiA (LA6_003468).
D-Fructose 1-phosphate <=> Glycerone phosphate + D-Glyceraldehyde (R02568, EC 4.1.2.13). Catalysed by fructose-bisphosphate aldolase, class I: fda.
D-Mannose => D-Mannose 6-phosphate. Protein N(pi)-phospho-L-histidine + D-Mannose <=> Protein histidine + D-Mannose 6-phosphate (R02630, EC 2.7.1.191). Catalysed by mannose PTS system EIIA component: manX (LA6_004413).
2-(alpha-D-Mannosyl)-3-phosphoglycerate => 2-O-(alpha-D-Mannosyl)-D-glycerate. 2-(alpha-D-Mannosyl)-3-phosphoglycerate + H2O <=> 2-O-(alpha-D-Mannosyl)-D-glycerate + Orthophosphate (R05790, EC 3.1.3.70). Catalysed by mannosyl-3-phosphoglycerate phosphatase: yedP (LA6_004691).
L-Rhamnose <=> L-Rhamnulose (R02437, EC 5.3.1.14). Catalysed by L-rhamnose isomerase: rhaA (LA6_006319).
D-Sorbitol <=> D-Fructose. D-Sorbitol + NAD+ <=> D-Fructose + NADH + H+ (R00875, EC 1.1.1.-). Catalysed by galactitol 2-dehydrogenase / sorbitol dehydrogenase: polS_1 (LA6_000732).
alpha-D-Glucose <=> D-Fructose (R00878, EC 5.3.1.5). Catalysed by xylose isomerase: xylA (LA6_003247).
D-Allose 6-phosphate <=> D-Allulose 6-phosphate (R09030, EC 5.3.1.6). Catalysed by ribose 5-phosphate isomerase B: rpiB (LA6_002692).
L-Fuconate => 2-Dehydro-3-deoxy-L-fuconate. L-Fuconate <=> 2-Dehydro-3-deoxy-L-fuconate + H2O (R03688, EC 4.2.1.68). Catalysed by L-fuconate dehydratase: LA6_004108.
Mannitol <=> D-Fructose. Mannitol + NAD+ <=> D-Fructose + NADH + H+ (R00868, EC 1.1.1.67). Catalysed by mannitol 2-dehydrogenase: mtlK_1 (LA6_000731).

Name of this pathway: Fructose and mannose metabolism - Marinibacterium anthonyi
KEGG pathway manh00051
Class: Metabolism > Carbohydrate metabolism

[Modules complete in this genome]
GDP-L-Fuc biosynthesis, GDP-Man => GDP-L-Fuc (M01016)
GDP-Man biosynthesis, Fru-6P => GDP-Man (M01000)
